Purine metabolism - Spirosoma rhododendri
KEGG pathway srho00230
Organism: Spirosoma rhododendri (Prokaryotes > Bacteria > Bacteroidota > Spirosoma)
The steps and any description are KEGG's general ones. This genome's genes are matched to them by orthology.
Class: Metabolism > Nucleotide metabolism

De novo purine biosynthesis, PRPP + glutamine => IMP (module M00048, complete in this genome)
(1) 5-Phospho-alpha-D-ribose 1-diphosphate + L-Glutamine => 5-Phosphoribosylamine. 5-Phosphoribosylamine + Diphosphate + L-Glutamate <=> L-Glutamine + 5-Phospho-alpha-D-ribose 1-diphosphate + H2O (R01072, EC 2.4.2.14). Catalysed by amidophosphoribosyltransferase: HH216_10730.
(2) 5-Phosphoribosylamine => 5'-Phosphoribosylglycinamide. ATP + 5-Phosphoribosylamine + Glycine <=> ADP + Orthophosphate + 5'-Phosphoribosylglycinamide (R04144, EC 6.3.4.13). Catalysed by phosphoribosylamine---glycine ligase: purD (HH216_07565).
(3) 5'-Phosphoribosylglycinamide => 5'-Phosphoribosyl-N-formylglycinamide. 10-Formyltetrahydrofolate + 5'-Phosphoribosylglycinamide <=> Tetrahydrofolate + 5'-Phosphoribosyl-N-formylglycinamide (R04325, EC 2.1.2.2). Catalysed by phosphoribosylglycinamide formyltransferase 1: purN (HH216_06785).
(4) 5'-Phosphoribosyl-N-formylglycinamide => 2-(Formamido)-N1-(5'-phosphoribosyl)acetamidine. ATP + 5'-Phosphoribosyl-N-formylglycinamide + L-Glutamine + H2O <=> ADP + Orthophosphate + 2-(Formamido)-N1-(5'-phosphoribosyl)acetamidine + L-Glutamate (R04463, EC 6.3.5.3). Catalysed by phosphoribosylformylglycinamidine synthase subunit PurS: purS (HH216_22845); phosphoribosylformylglycinamidine synthase subunit PurQ / glutaminase: purQ (HH216_01960); phosphoribosylformylglycinamidine synthase subunit PurL: purL (HH216_11990).
(5) 2-(Formamido)-N1-(5'-phosphoribosyl)acetamidine => Aminoimidazole ribotide. ATP + 2-(Formamido)-N1-(5'-phosphoribosyl)acetamidine <=> ADP + Orthophosphate + Aminoimidazole ribotide (R04208, EC 6.3.3.1). Catalysed by phosphoribosylformylglycinamidine cyclo-ligase: HH216_09100.
(6) Aminoimidazole ribotide => 5-Carboxyamino-1-(5-phospho-D-ribosyl)imidazole. ATP + Aminoimidazole ribotide + HCO3- <=> ADP + Orthophosphate + 5-Carboxyamino-1-(5-phospho-D-ribosyl)imidazole (R07404, EC 6.3.4.18). Catalysed by 5-(carboxyamino)imidazole ribonucleotide synthase: HH216_11440.
(7) 5-Carboxyamino-1-(5-phospho-D-ribosyl)imidazole <=> 1-(5-Phospho-D-ribosyl)-5-amino-4-imidazolecarboxylate (R07405, EC 5.4.99.18). Catalysed by 5-(carboxyamino)imidazole ribonucleotide mutase: purE (HH216_09075).
(8) 1-(5-Phospho-D-ribosyl)-5-amino-4-imidazolecarboxylate <=> 1-(5'-Phosphoribosyl)-5-amino-4-(N-succinocarboxamide)-imidazole. ATP + 1-(5-Phospho-D-ribosyl)-5-amino-4-imidazolecarboxylate + L-Aspartate <=> ADP + Orthophosphate + 1-(5'-Phosphoribosyl)-5-amino-4-(N-succinocarboxamide)-imidazole (R04591, EC 6.3.2.6). Catalysed by phosphoribosylaminoimidazole-succinocarboxamide synthase: HH216_13780.
(9) 1-(5'-Phosphoribosyl)-5-amino-4-(N-succinocarboxamide)-imidazole <=> 1-(5'-Phosphoribosyl)-5-amino-4-imidazolecarboxamide. 1-(5'-Phosphoribosyl)-5-amino-4-(N-succinocarboxamide)-imidazole <=> Fumarate + 1-(5'-Phosphoribosyl)-5-amino-4-imidazolecarboxamide (R04559, EC 4.3.2.2). Catalysed by adenylosuccinate lyase: purB (HH216_07505).
(10) 1-(5'-Phosphoribosyl)-5-amino-4-imidazolecarboxamide => 1-(5'-Phosphoribosyl)-5-formamido-4-imidazolecarboxamide. 10-Formyltetrahydrofolate + 1-(5'-Phosphoribosyl)-5-amino-4-imidazolecarboxamide <=> Tetrahydrofolate + 1-(5'-Phosphoribosyl)-5-formamido-4-imidazolecarboxamide (R04560, EC 2.1.2.3). Catalysed by phosphoribosylaminoimidazolecarboxamide formyltransferase / IMP cyclohydrolase: purH (HH216_05225).
(11) 1-(5'-Phosphoribosyl)-5-formamido-4-imidazolecarboxamide <=> IMP. IMP + H2O <=> 1-(5'-Phosphoribosyl)-5-formamido-4-imidazolecarboxamide (R01127, EC 3.5.4.10). Catalysed by phosphoribosylaminoimidazolecarboxamide formyltransferase / IMP cyclohydrolase: purH.

Adenine ribonucleotide degradation, AMP => Urate (module M00958, complete in this genome)
(1) AMP => IMP. Reaction R00181. No gene is listed for this step.
(2) IMP => Inosine. IMP + H2O <=> Inosine + Orthophosphate (R01126, EC 3.1.3.5). Catalysed by 5'-nucleotidase: HH216_01965; 5'/3'-nucleotidase: surE (HH216_15885).
(3) From the substrate of step 1: AMP => Adenosine. AMP + H2O <=> Adenosine + Orthophosphate (R00183, EC 3.1.3.5). Catalysed by 5'-nucleotidase: HH216_01965; 5'/3'-nucleotidase: surE.
(4) Adenosine => Inosine. Adenosine + H2O <=> Inosine + Ammonia (R01560, EC 3.5.4.4). Catalysed by purine-nucleoside/S-methyl-5'-thioadenosine phosphorylase / adenosine deaminase: pgeF (HH216_18910).
(5) Inosine <=> Hypoxanthine. Inosine + Orthophosphate <=> Hypoxanthine + alpha-D-Ribose 1-phosphate (R01863, EC 2.4.2.1). Catalysed by purine-nucleoside phosphorylase: HH216_18525; purine-nucleoside/S-methyl-5'-thioadenosine phosphorylase / adenosine deaminase: pgeF.
(6) Hypoxanthine => Xanthine. Hypoxanthine + NAD+ + H2O <=> Xanthine + NADH + H+ (R01768, EC 1.17.1.4). Catalysed by xanthine dehydrogenase YagR molybdenum-binding subunit: HH216_01500, HH216_20935, HH216_21400; xanthine dehydrogenase YagS FAD-binding subunit: HH216_01495, HH216_20930, HH216_21395; xanthine dehydrogenase YagT iron-sulfur-binding subunit: HH216_01490, HH216_20925, HH216_21390.
(7) Xanthine => Urate. Xanthine + NAD+ + H2O <=> Urate + NADH + H+ (R02103, EC 1.17.1.4). Catalysed by xanthine dehydrogenase YagR molybdenum-binding subunit: HH216_01500, HH216_20935, HH216_21400; xanthine dehydrogenase YagS FAD-binding subunit: HH216_01495, HH216_20930, HH216_21395; xanthine dehydrogenase YagT iron-sulfur-binding subunit: HH216_01490, HH216_20925, HH216_21390.

Guanine ribonucleotide biosynthesis, IMP => GDP,GTP (module M00050, complete in this genome)
(1) IMP => Xanthosine 5'-phosphate. IMP + NAD+ + H2O <=> Xanthosine 5'-phosphate + NADH + H+ (R01130, EC 1.1.1.205). Catalysed by IMP dehydrogenase: guaB (HH216_10650).
(2) Xanthosine 5'-phosphate => GMP. ATP + Xanthosine 5'-phosphate + Ammonia <=> AMP + Diphosphate + GMP (R01230, EC 6.3.5.2). Catalysed by GMP synthase (glutamine-hydrolysing): guaA (HH216_00425). Alternatively: ATP + Xanthosine 5'-phosphate + L-Glutamine + H2O <=> AMP + Diphosphate + GMP + L-Glutamate (R01231, EC 6.3.5.2). Catalysed by GMP synthase (glutamine-hydrolysing): guaA.
(3) GMP <=> GDP. ATP + GMP <=> ADP + GDP (R00332, EC 2.7.4.8). Catalysed by guanylate kinase: gmk (HH216_05375).
(4) GDP <=> GTP. ATP + GDP <=> ADP + GTP (R00330, EC 2.7.4.6). Catalysed by nucleoside-diphosphate kinase: HH216_07370.

Adenine ribonucleotide biosynthesis, IMP => ADP,ATP (module M00049, complete in this genome)
(1) IMP => N6-(1,2-Dicarboxyethyl)-AMP. GTP + IMP + L-Aspartate <=> GDP + Orthophosphate + N6-(1,2-Dicarboxyethyl)-AMP (R01135, EC 6.3.4.4). Catalysed by adenylosuccinate synthase: HH216_19825.
(2) N6-(1,2-Dicarboxyethyl)-AMP => AMP. N6-(1,2-Dicarboxyethyl)-AMP <=> Fumarate + AMP (R01083, EC 4.3.2.2). Catalysed by adenylosuccinate lyase: purB.
(3) AMP <=> ADP. ATP + AMP <=> 2 ADP (R00127, EC 2.7.4.3). Catalysed by adenylate kinase: HH216_03485.
(4) ADP <=> ATP. ATP + NDP <=> ADP + Nucleoside triphosphate (R00331, EC 2.7.4.6). Catalysed by nucleoside-diphosphate kinase: HH216_07370.

Deoxyribonucleotide biosynthesis, ADP/GDP/CDP/UDP => dATP/dGTP/dCTP/dUTP (module M00053, complete in this genome)
(1) ADP => dADP. dADP + Thioredoxin disulfide + H2O <=> Thioredoxin + ADP (R02017, EC 1.17.4.1). Catalysed by ribonucleoside-diphosphate reductase alpha chain: HH216_01335; ribonucleoside-diphosphate reductase beta chain: HH216_08215.
(2) dADP <=> dATP. ATP + dADP <=> ADP + dATP (R01137, EC 2.7.4.6). Catalysed by nucleoside-diphosphate kinase: HH216_07370.
(3) New starting compound: GDP => dGDP. dGDP + Thioredoxin disulfide + H2O <=> GDP + Thioredoxin (R02019, EC 1.17.4.1). Catalysed by ribonucleoside-diphosphate reductase alpha chain: HH216_01335; ribonucleoside-diphosphate reductase beta chain: HH216_08215.
(4) dGDP <=> dGTP. ATP + dGDP <=> ADP + dGTP (R01857, EC 2.7.4.6). Catalysed by nucleoside-diphosphate kinase: HH216_07370.
(5) New starting compound: CDP => dCDP. dCDP + Thioredoxin disulfide + H2O <=> Thioredoxin + CDP (R02024, EC 1.17.4.1). Catalysed by ribonucleoside-diphosphate reductase alpha chain: HH216_01335; ribonucleoside-diphosphate reductase beta chain: HH216_08215.
(6) dCDP => dCTP. ATP + dCDP <=> ADP + dCTP (R02326, EC 2.7.4.6). Catalysed by nucleoside-diphosphate kinase: HH216_07370.
(7) New starting compound: UDP => dUDP. dUDP + Thioredoxin disulfide + H2O <=> Thioredoxin + UDP (R02018, EC 1.17.4.1). Catalysed by ribonucleoside-diphosphate reductase alpha chain: HH216_01335; ribonucleoside-diphosphate reductase beta chain: HH216_08215.
(8) dUDP => dUTP. ATP + dUDP <=> ADP + dUTP (R02331, EC 2.7.4.6). Catalysed by nucleoside-diphosphate kinase: HH216_07370.

Guanine ribonucleotide degradation, GMP => Urate (module M00959, complete in this genome)
(1) GMP => Guanosine. GMP + H2O <=> Guanosine + Orthophosphate (R01227, EC 3.1.3.5). Catalysed by 5'-nucleotidase: HH216_01965; 5'/3'-nucleotidase: surE.
(2) Guanosine <=> Guanine. Guanosine + Orthophosphate <=> Guanine + alpha-D-Ribose 1-phosphate (R02147, EC 2.4.2.1). Catalysed by purine-nucleoside phosphorylase: HH216_18525; purine-nucleoside/S-methyl-5'-thioadenosine phosphorylase / adenosine deaminase: pgeF.
(3) Guanine => Xanthine. Guanine + H2O <=> Xanthine + Ammonia (R01676, EC 3.5.4.3). Catalysed by guanine deaminase: HH216_12955.
(4) Xanthine => Urate. Reaction R02103 (HH216_01500, HH216_20935, HH216_21400, HH216_01495, HH216_20930, HH216_21395, HH216_01490, HH216_20925, HH216_21390), as in step 7 of module M00958.

Further reactions
* D-Ribose 5-phosphate => 5-Phospho-alpha-D-ribose 1-diphosphate. ATP + D-Ribose 5-phosphate <=> AMP + 5-Phospho-alpha-D-ribose 1-diphosphate (R01049, EC 2.7.6.1). Catalysed by ribose-phosphate pyrophosphokinase: HH216_14260.
* AMP => Adenine. AMP + H2O <=> Adenine + D-Ribose 5-phosphate (R00182, EC 3.2.2.4). Catalysed by AMP nucleosidase: HH216_10305.
* Adenine => Hypoxanthine. Adenine + H2O <=> Hypoxanthine + Ammonia (R01244, EC 3.5.4.2). Catalysed by adenine deaminase: ade (HH216_21925).
* Hypoxanthine => IMP. IMP + Diphosphate <=> Hypoxanthine + 5-Phospho-alpha-D-ribose 1-diphosphate (R01132, EC 2.4.2.8). Catalysed by hypoxanthine phosphoribosyltransferase: hpt (HH216_06450).
* Adenine <=> Deoxyadenosine. Deoxyadenosine + Orthophosphate <=> Adenine + 2-Deoxy-D-ribose 1-phosphate (R02557, EC 2.4.2.1). Catalysed by purine-nucleoside phosphorylase: HH216_18525.
* Deoxyadenosine => dAMP. ATP + Deoxyadenosine <=> ADP + dAMP (R02089, EC 2.7.1.76). Catalysed by deoxyadenosine/deoxycytidine kinase: HH216_15900.
* dAMP <=> dADP. ATP + dAMP <=> ADP + dADP (R01547, EC 2.7.4.3). Catalysed by adenylate kinase: HH216_03485.
* dAMP <=> Deoxyadenosine. dAMP + H2O <=> Deoxyadenosine + Orthophosphate (R02088, EC 3.1.3.5). Catalysed by 5'-nucleotidase: HH216_01965; 5'/3'-nucleotidase: surE.
* Deoxyinosine <=> Hypoxanthine. Deoxyinosine + Orthophosphate <=> Hypoxanthine + 2-Deoxy-D-ribose 1-phosphate (R02748, EC 2.4.2.1). Catalysed by purine-nucleoside phosphorylase: HH216_18525.
* Adenosine <=> Adenine. Adenosine + Orthophosphate <=> Adenine + alpha-D-Ribose 1-phosphate (R01561, EC 2.4.2.1). Catalysed by purine-nucleoside phosphorylase: HH216_18525; purine-nucleoside/S-methyl-5'-thioadenosine phosphorylase / adenosine deaminase: pgeF.
* Xanthine => Xanthosine 5'-phosphate. Xanthosine 5'-phosphate + Diphosphate <=> Xanthine + 5-Phospho-alpha-D-ribose 1-diphosphate (R02142, EC 2.4.2.8). Catalysed by hypoxanthine phosphoribosyltransferase: hpt.
* Xanthosine 5'-phosphate => Xanthosine. Xanthosine 5'-phosphate + H2O <=> Xanthosine + Orthophosphate (R02719, EC 3.1.3.5). Catalysed by 5'-nucleotidase: HH216_01965; 5'/3'-nucleotidase: surE.
* Xanthosine <=> Xanthine. Xanthosine + Orthophosphate <=> Xanthine + alpha-D-Ribose 1-phosphate (R02297, EC 2.4.2.1). Catalysed by purine-nucleoside phosphorylase: HH216_18525.
* 3',5'-Cyclic AMP => AMP. 3',5'-Cyclic AMP + H2O <=> AMP (R00191, EC 3.1.4.53). Catalysed by 3',5'-cyclic-AMP phosphodiesterase: HH216_00650, HH216_23035.
* Guanine => GMP. GMP + Diphosphate <=> Guanine + 5-Phospho-alpha-D-ribose 1-diphosphate (R01229, EC 2.4.2.8). Catalysed by hypoxanthine phosphoribosyltransferase: hpt.
* dGTP => dGMP. dGTP + H2O <=> dGMP + Diphosphate (R01855, EC 3.6.1.-). Catalysed by XTP/dITP diphosphohydrolase: rdgB (HH216_07040).
* dGMP <=> Deoxyguanosine. dGMP + H2O <=> Deoxyguanosine + Orthophosphate (R01968, EC 3.1.3.5). Catalysed by 5'-nucleotidase: HH216_01965; 5'/3'-nucleotidase: surE.
* dGMP <=> dGDP. ATP + dGMP <=> ADP + dGDP (R02090, EC 2.7.4.8). Catalysed by guanylate kinase: gmk.
* N6-Succino-2-amino-2'-deoxyadenylate => dZMP. N6-Succino-2-amino-2'-deoxyadenylate <=> dZMP + Fumarate (R12851, EC 4.3.2.2). Catalysed by adenylosuccinate lyase: purB.
* dZMP => dZDP. dZMP + ATP <=> dZDP + ADP (R12852, EC 2.7.4.8). Catalysed by guanylate kinase: gmk.
* dZDP => dZTP. dZDP + ATP <=> dZTP + ADP (R12853, EC 2.7.4.6). Catalysed by nucleoside-diphosphate kinase: HH216_07370.
* Deoxyguanosine <=> Guanine. Deoxyguanosine + Orthophosphate <=> Guanine + 2-Deoxy-D-ribose 1-phosphate (R01969, EC 2.4.2.1). Catalysed by purine-nucleoside phosphorylase: HH216_18525.
* GTP => Guanosine 3'-diphosphate 5'-triphosphate. ATP + GTP <=> AMP + Guanosine 3'-diphosphate 5'-triphosphate (R00429, EC 2.7.6.5). Catalysed by GTP diphosphokinase / guanosine-3',5'-bis(diphosphate) 3'-diphosphatase: HH216_19805.
* Guanosine 3'-diphosphate 5'-triphosphate <=> Guanosine 3',5'-bis(diphosphate). Guanosine 3'-diphosphate 5'-triphosphate + H2O <=> Guanosine 3',5'-bis(diphosphate) + Orthophosphate (R03409, EC 3.6.1.11, 3.6.1.40). Catalysed by exopolyphosphatase / guanosine-5'-triphosphate,3'-diphosphate pyrophosphatase: HH216_02795, HH216_10290.
* Guanosine 3',5'-bis(diphosphate) <=> GDP. Guanosine 3',5'-bis(diphosphate) + H2O <=> GDP + Diphosphate (R00336, EC 3.1.7.2). Catalysed by GTP diphosphokinase / guanosine-3',5'-bis(diphosphate) 3'-diphosphatase: HH216_19805.
* IDP <=> ITP. ATP + IDP <=> ADP + ITP (R00722, EC 2.7.4.6). Catalysed by nucleoside-diphosphate kinase: HH216_07370.
* ITP => IMP. ITP + H2O <=> IMP + Diphosphate (R00720, EC 3.6.1.66). Catalysed by XTP/dITP diphosphohydrolase: rdgB.
* alpha-D-Ribose 1-phosphate <=> D-Ribose 5-phosphate (R01057, EC 5.4.2.2). Catalysed by phosphoglucomutase: HH216_22655.
* XTP => Xanthosine 5'-phosphate. XTP + H2O <=> Xanthosine 5'-phosphate + Diphosphate (R02720, EC 3.6.1.66). Catalysed by XTP/dITP diphosphohydrolase: rdgB.
* dIDP <=> dITP. ATP + dIDP <=> ADP + dITP (R03530, EC 2.7.4.6). Catalysed by nucleoside-diphosphate kinase: HH216_07370.
* dITP => 2'-Deoxyinosine 5'-phosphate. dITP + H2O <=> 2'-Deoxyinosine 5'-phosphate + Diphosphate (R03531, EC 3.6.1.66). Catalysed by XTP/dITP diphosphohydrolase: rdgB.
* 3'-AMP => Adenosine. 3'-AMP + H2O <=> Adenosine + Orthophosphate (R01562, EC 3.1.3.6). Catalysed by 5'/3'-nucleotidase: surE.
* Guanosine 3'-phosphate => Guanosine. Guanosine 3'-phosphate + H2O <=> Guanosine + Orthophosphate (R02148, EC 3.1.3.6). Catalysed by 5'/3'-nucleotidase: surE.
* Sulfate => Adenylyl sulfate. ATP + Sulfate <=> Diphosphate + Adenylyl sulfate (R00529, EC 2.7.7.4). Catalysed by sulfate adenylyltransferase subunit 1: HH216_15655; sulfate adenylyltransferase subunit 2: cysD (HH216_15665).

Modules complete in this genome
* De novo purine biosynthesis, PRPP + glutamine => IMP (M00048)
* Adenine ribonucleotide biosynthesis, IMP => ADP,ATP (M00049)
* Guanine ribonucleotide biosynthesis, IMP => GDP,GTP (M00050)
* Deoxyribonucleotide biosynthesis, ADP/GDP/CDP/UDP => dATP/dGTP/dCTP/dUTP (M00053)
* PRPP biosynthesis, ribose-5P => PRPP (M00005)
* Guanine ribonucleotide degradation, GMP => Urate (M00959)
* Adenine ribonucleotide degradation, AMP => Urate (M00958)
